One subsystem of EMBL GEMs Hyphomonas atlantica 22II1 22F38, a genome-scale metabolic model of Hyphomonas atlantica 22II1 22F38: 12 reactions and 9 genes.
The model file names no subsystems; reactions are grouped by the subsystem or pathway that their identifiers have in BiGG, VMH, KEGG or MetaCyc, so a group may be only a fragment of its pathway.

1. Murein D,D-carboxypeptidase (murein5p3p) (periplasm), EC 3.4.16.4
   H2O + Two linked disacharide pentapeptide and tripeptide murein units (uncrosslinked, middle of chain) -> D-Alanine + Two linked disacharide tetrapeptide and tripeptide murein units (uncrosslinked, middle of chain)  (periplasm)
   Genes: WP_035555123.1 or WP_081806263.1

2. Murein L,D-carboxypeptidase (murein4p3p) (periplasm), EC 3.4.17.13
   H2O + Two linked disacharide tetrapeptide and tripeptide murein units (uncrosslinked, middle of chain) -> D-Alanine + Two linked disacharide tripeptide murein units (uncrosslinked, middle of chain)  (periplasm)

3. Murein polymerizing transglycosylase
   2 Undecaprenyl-diphospho-N-acetylmuramoyl-(N-acetylglucosamine)-L-ala-D-glu-meso-2,6-diaminopimeloyl-D-ala-D-ala [cytosol] -> 2 H+ [cytosol] + 2 Undecaprenyl diphosphate [cytosol] + Two linked disacharide pentapeptide murein units (uncrosslinked, middle of chain) [periplasm]
   Genes: WP_035547147.1 or WP_035554400.1 or WP_051602935.1 or WP_081805967.1 or WP_081806244.1 or (WP_035547147.1 and WP_035550966.1) or (WP_035550966.1 and WP_081805967.1)

4. Murein crosslinking transpeptidase 1A:(A2pm->D-ala) (periplasm)
   Two linked disacharide pentapeptide murein units (uncrosslinked, middle of chain) -> D-Alanine + Two disacharide linked murein units, pentapeptide crosslinked tetrapeptide (A2pm->D-ala) (middle of chain)  (periplasm)
   Genes: mrdA or WP_081805967.1

5. Murein D,D-carboxypeptidase (murein5px4p) (periplasm), EC 3.4.16.4
   H2O + Two disacharide linked murein units, pentapeptide crosslinked tetrapeptide (A2pm->D-ala) (middle of chain) -> D-Alanine + Two disacharide linked murein units, tetrapeptide corsslinked tetrapeptide (A2pm->D-ala) (middle of chain)  (periplasm)
   Genes: WP_035555123.1 or WP_081806263.1

6. Murein crosslinking transpeptidase 1B:(A2pm->A2pm) (periplasm)
   Two linked disacharide pentapeptide murein units (uncrosslinked, middle of chain) -> D-Alanyl-D-alanine + Two disacharide linked murein units, pentapeptide corsslinked tripeptide (A2pm->A2pm) (middle of chain)  (periplasm)
   Genes: mrdA or WP_081805967.1

7. Murein D,D-carboxypeptidase (murein5p5p) (periplasm), EC 3.4.16.4
   H2O + Two linked disacharide pentapeptide murein units (uncrosslinked, middle of chain) -> D-Alanine + Two linked disacharide pentapeptide and tetrapeptide murein units (uncrosslinked, middle of chain)  (periplasm)
   Genes: WP_035555123.1 or WP_081806263.1

8. Murein D,D-carboxypeptidase (murein5p4p) (periplasm), EC 3.4.16.4
   H2O + Two linked disacharide pentapeptide and tetrapeptide murein units (uncrosslinked, middle of chain) -> D-Alanine + Two linked disacharide tetrapeptide murein units (uncrosslinked, middle of chain)  (periplasm)
   Genes: WP_035555123.1 or WP_081806263.1

9. Murein L,D-carboxypeptidase (murein4p4p) (periplasm), EC 3.4.17.13
   H2O + Two linked disacharide tetrapeptide murein units (uncrosslinked, middle of chain) -> D-Alanine + Two linked disacharide tetrapeptide and tripeptide murein units (uncrosslinked, middle of chain)  (periplasm)

10. Murein polymerizing transglycosylase 2 (three linked units)
   Undecaprenyl-diphospho-N-acetylmuramoyl-(N-acetylglucosamine)-L-ala-D-glu-meso-2,6-diaminopimeloyl-D-ala-D-ala [cytosol] + Two linked disacharide pentapeptide murein units (uncrosslinked, middle of chain) [periplasm] -> H+ [cytosol] + Undecaprenyl diphosphate [cytosol] + Three linked disacharide pentapeptide murein units (uncrosslinked, middle of chain) [periplasm]
   Genes: WP_035547147.1 or WP_081805967.1 or (WP_035547147.1 and WP_035550966.1) or (WP_035550966.1 and WP_081805967.1)

11. Murein crosslinking transpeptidase 1A:(A2pm->D-ala) (periplasm)
   Three linked disacharide pentapeptide murein units (uncrosslinked, middle of chain) -> 2 D-Alanine + Three disacharide linked murein units (pentapeptide crosslinked tetrapeptide (A2pm->D-ala) tetrapeptide corsslinked tetrapeptide (A2pm->D-ala)) (middle of chain)  (periplasm)
   Genes: mrdA or WP_081805967.1

12. Murein D,D-carboxypeptidase (murein5px4px4p) (periplasm), EC 3.4.16.4
   H2O + Three disacharide linked murein units (pentapeptide crosslinked tetrapeptide (A2pm->D-ala) tetrapeptide corsslinked tetrapeptide (A2pm->D-ala)) (middle of chain) -> D-Alanine + Three disacharide linked murein units (tetrapeptide crosslinked tetrapeptide (A2pm->D-ala) & tetrapeptide corsslinked tetrapeptide (A2pm->D-ala)) (middle of chain)  (periplasm)
   Genes: WP_035555123.1 or WP_081806263.1

Genes: mrdA, WP_081805967.1, WP_035555123.1, WP_081806263.1, WP_035547147.1, WP_035554400.1, WP_051602935.1, WP_081806244.1, WP_035550966.1

Subsystem: Murein Biosynthesis